One subsystem of EMBL GEMs Desulfuribacillus alkaliarsenatis AHT28, a genome-scale metabolic model of Desulfuribacillus alkaliarsenatis AHT28: 52 reactions and 59 genes.
The model file names no subsystems; reactions are grouped by the subsystem or pathway that their identifiers have in BiGG, VMH, KEGG or MetaCyc, so a group may be only a fragment of its pathway.

1. 2 Phosphoglycolate transport inout via proton symport
   H+ [extracellular space] + 2-Phosphoglycolate [extracellular space] <=> 2-Phosphoglycolate [cytosol] + H+ [cytosol]

2. Calcium efflux  via ABC system, EC 3.6.3, 3.6.3.8
   ATP [cytosol] + Calcium [cytosol] + H2O [cytosol] => ADP [cytosol] + H+ [cytosol] + Phosphate [cytosol] + Calcium [extracellular space]
   Genes: WP_069642816.1

3. Calcium transport inout via proton antiporter
   Calcium [cytosol] + H+ [extracellular space] <=> H+ [cytosol] + Calcium [extracellular space]
   Genes: WP_084019231.1

4. Cadminum transport out via antiport
   Cadmium [cytosol] + H+ [extracellular space] + Potassium [extracellular space] => H+ [cytosol] + Potassium [cytosol] + Cadmium [extracellular space]

5. Citrate transport in via Ni complex
   Citrate [extracellular space] + H+ [extracellular space] + Nickel [extracellular space] => Citrate [cytosol] + H+ [cytosol] + Nickel [cytosol]

6. Cobalt transport via ABC system
   ATP [cytosol] + H2O [cytosol] + Co2+ [extracellular space] => ADP [cytosol] + Co2+ [cytosol] + H+ [cytosol] + Phosphate [cytosol]
   Genes: (WP_069644188.1 and WP_069644189.1) or (WP_069642304.1 and WP_069642305.1 and WP_069642306.1)

7. Chromate transport out via proton antiport
   H+ [extracellular space] + Chromate [cytosol] => H+ [cytosol] + Chromate [extracellular space]
   Genes: WP_069643952.1

8. Copper export via ATPase, EC 3.6.3.4
   ATP [cytosol] + Cu2+ [cytosol] + H2O [cytosol] => ADP [cytosol] + H+ [cytosol] + Phosphate [cytosol] + Cu2+ [extracellular space]
   Genes: WP_069641904.1 or WP_069642914.1

9. Dodecanoate transport via proton symport
   Dodecanoate (n-C12:0) [periplasm] + H+ [periplasm] => Dodecanoate (n-C12:0) [cytosol] + H+ [cytosol]

10. Iron (II) transport via ABC system
   ATP [cytosol] + H2O [cytosol] + Fe2+ [extracellular space] => ADP [cytosol] + Fe2+ [cytosol] + H+ [cytosol] + Phosphate [cytosol]
   Genes: WP_069642730.1 or WP_084019217.1

11. Iron (III) transport via ABC system, EC 3.6.3.30
   ATP [cytosol] + H2O [cytosol] + Fe3+ [extracellular space] => ADP [cytosol] + Fe3+ [cytosol] + H+ [cytosol] + Phosphate [cytosol]
   Genes: (WP_069642379.1 and WP_069644175.1 and WP_069644176.1) or (WP_069642379.1 and WP_069644175.1 and WP_084019467.1) or (WP_069644175.1 and WP_069644176.1 and WP_069644177.1) or (WP_069644175.1 and WP_069644176.1 and WP_084019468.1) or (WP_069644175.1 and WP_069644177.1 and WP_084019467.1) or (WP_069644175.1 and WP_084019467.1 and WP_084019468.1)

12. Iron  III  dicitrate transport via ABC system
   ATP [cytosol] + H2O [cytosol] + 2 Citrate [extracellular space] + Fe3+ [extracellular space] => ADP [cytosol] + 2 Citrate [cytosol] + Fe3+ [cytosol] + H+ [cytosol] + Phosphate [cytosol]
   Genes: WP_069642793.1 and WP_069642794.1 and WP_069642795.1

13. Fumarate reversible transport via symport
   Fumarate [extracellular space] + H+ [extracellular space] <=> Fumarate [cytosol] + H+ [cytosol]
   Genes: WP_069641640.1

14. Galactitol transport via PEP:Pyr PTS
   Phosphoenolpyruvate [cytosol] + Galactitol [extracellular space] => Galactitol 1-phosphate [cytosol] + Pyruvate [cytosol]

15. D-galacturonate transport via proton symport, reversible
   D-Galacturonate [extracellular space] + H+ [extracellular space] <=> D-Galacturonate [cytosol] + H+ [cytosol]
   Genes: WP_069643253.1

16. D-glucuronate transport via proton symport, reversible
   D-Glucuronate [extracellular space] + H+ [extracellular space] <=> D-Glucuronate [cytosol] + H+ [cytosol]
   Genes: WP_069643253.1

17. L-glutamine transport via ABC system, EC 3.6.3.21
   ATP [cytosol] + H2O [cytosol] + L-Glutamine [extracellular space] => ADP [cytosol] + L-Glutamine [cytosol] + H+ [cytosol] + Phosphate [cytosol]
   Genes: WP_069642428.1 and WP_069642432.1 and WP_069643667.1

18. L-glutamate transport via ABC system, EC 3.6.3.21
   ATP [cytosol] + H2O [cytosol] + L-Glutamate [extracellular space] => ADP [cytosol] + L-Glutamate [cytosol] + H+ [cytosol] + Phosphate [cytosol]
   Genes: WP_069642431.1 and WP_069642432.1

19. L glutamate transport via proton symport  reversible
   L-Glutamate [extracellular space] + H+ [extracellular space] <=> L-Glutamate [cytosol] + H+ [cytosol]
   Genes: WP_069641640.1 or WP_084019314.1

20. Na+/glutamate symport
   L-Glutamate [extracellular space] + Sodium [extracellular space] => L-Glutamate [cytosol] + Sodium [cytosol]
   Genes: WP_069641640.1 or WP_084019314.1

21. Glycine betaine transport via ABC system
   ATP [cytosol] + H2O [cytosol] + Glycine betaine [extracellular space] => ADP [cytosol] + Glycine betaine [cytosol] + H+ [cytosol] + Phosphate [cytosol]
   Genes: WP_069643273.1 and WP_069643274.1 and WP_069643275.1

22. Glycine betaine transport via proton symport, reversible
   Glycine betaine [extracellular space] + H+ [extracellular space] <=> Glycine betaine [cytosol] + H+ [cytosol]

23. Hexadecanoate transport via proton symport
   H+ [periplasm] + Hexadecanoate (n-C16:0) [periplasm] => H+ [cytosol] + Hexadecanoate (n-C16:0) [cytosol]
   Genes: WP_069643291.1

24. Mercury transport
   Hg2+ [extracellular space] <=> Hg2+ [cytosol]
   Genes: WP_069644010.1

25. Indoleacetaldehyde transport  extracellular
   Indole 3 acetaldehyde [cytosol] <=> Indole 3 acetaldehyde [extracellular space]

26. Malate HNa lactate antiporter
   L-Lactate [cytosol] + Sodium [cytosol] + 2 H+ [extracellular space] + L-Malate [extracellular space] => 2 H+ [cytosol] + L-Malate [cytosol] + L-Lactate [extracellular space] + Sodium [extracellular space]
   Genes: WP_084019260.1

27. L malate reversible transport via proton symport
   H+ [extracellular space] + L-Malate [extracellular space] <=> H+ [cytosol] + L-Malate [cytosol]
   Genes: WP_069641640.1

28. Maltose transport via ABC system, EC 3.6.3.19
   ATP [cytosol] + H2O [cytosol] + Maltose [extracellular space] => ADP [cytosol] + H+ [cytosol] + Maltose [cytosol] + Phosphate [cytosol]

29. L-methionine transport via ABC system
   ATP [cytosol] + H2O [cytosol] + L-Methionine [extracellular space] => ADP [cytosol] + H+ [cytosol] + L-Methionine [cytosol] + Phosphate [cytosol]
   Genes: WP_069641723.1 and WP_069641724.1 and WP_069642249.1

30. L methionine R oxide transport via ABC system
   ATP [cytosol] + H2O [cytosol] + L methionine R oxide [extracellular space] => ADP [cytosol] + H+ [cytosol] + Phosphate [cytosol] + L methionine R oxide [cytosol]
   Genes: WP_069641723.1 and WP_069641724.1 and WP_069642249.1

31. Magnesium transport in/out via permease (no H+)
   Magnesium [extracellular space] => Magnesium [cytosol]
   Genes: WP_069642533.1

32. Manganese transport via ABC system, EC 3.6.3.35
   ATP [cytosol] + H2O [cytosol] + Mn2+ [extracellular space] => ADP [cytosol] + H+ [cytosol] + Mn2+ [cytosol] + Phosphate [cytosol]
   Genes: WP_069643316.1 and WP_069643317.1

33. Molybdate transport via ABC system, EC 3.6.3.29
   ATP [cytosol] + H2O [cytosol] + Molybdate [extracellular space] => ADP [cytosol] + H+ [cytosol] + Molybdate [cytosol] + Phosphate [cytosol]
   Genes: (WP_069644171.1 and WP_069644172.1 and WP_084019471.1) or (WP_069643024.1 and WP_069644171.1 and WP_069644172.1 and WP_084019471.1)

34. Sodium proton antiporter (H:NA is 2)
   Sodium [cytosol] + 2 H+ [extracellular space] => 2 H+ [cytosol] + Sodium [extracellular space]
   Genes: WP_069643270.1

35. Ammonia ireversible transport (periplasm)
   H+ [periplasm] + Ammonium [periplasm] => H+ [cytosol] + Ammonium [cytosol]
   Genes: WP_084019380.1

36. Nitrate transport in via proton symport
   H+ [extracellular space] + Nitrate [extracellular space] => H+ [cytosol] + Nitrate [cytosol]
   Genes: WP_069643253.1

37. Octadecanoate transport via proton symport
   H+ [periplasm] + Octadecanoate (n-C18:0) [periplasm] => H+ [cytosol] + Octadecanoate (n-C18:0) [cytosol]

38. Octadecenoate transport via proton symport
   H+ [periplasm] + Octadecenoate (n-C18:1) [periplasm] => H+ [cytosol] + Octadecenoate (n-C18:1) [cytosol]

39. PACt2r
   H+ [extracellular space] + Phenylacetic acid [extracellular space] <=> H+ [cytosol] + Phenylacetic acid [cytosol]

40. Phosphate transport via ABC system, EC 3.6.3.27
   ATP [cytosol] + H2O [cytosol] + Phosphate [extracellular space] => ADP [cytosol] + H+ [cytosol] + 2 Phosphate [cytosol]
   Genes: WP_084019496.1 or (WP_069644404.1 and WP_069644405.1 and WP_084019495.1 and WP_084019496.1)

41. Phosphate transport in/out via three Na+ symporter
   3 Sodium [extracellular space] + Phosphate [extracellular space] => 3 Sodium [cytosol] + Phosphate [cytosol]
   Genes: WP_069641771.1 or WP_069643738.1

42. Putrescine transport via ABC system, EC 3.6.3.31
   ATP [cytosol] + H2O [cytosol] + Putrescine [extracellular space] => ADP [cytosol] + H+ [cytosol] + Phosphate [cytosol] + Putrescine [cytosol]
   Genes: WP_069642894.1 and WP_069642896.1 and WP_069642980.1 and WP_084019264.1

43. Raffinose transport in via proton symport
   H+ [extracellular space] + Raffinose [extracellular space] => H+ [cytosol] + Raffinose [cytosol]

44. D ribose transport out via ABC system
   ATP [cytosol] + H2O [cytosol] + D-Ribose [cytosol] => ADP [cytosol] + H+ [cytosol] + Phosphate [cytosol] + D-Ribose [extracellular space]

45. Sulfate transport in via proton symport
   H+ [extracellular space] + Sulfate [extracellular space] => H+ [cytosol] + Sulfate [cytosol]
   Genes: WP_069642753.1

46. Spermidine transport via ABC system, EC 3.6.3.31
   ATP [cytosol] + H2O [cytosol] + Spermidine [extracellular space] => ADP [cytosol] + H+ [cytosol] + Phosphate [cytosol] + Spermidine [cytosol]
   Genes: WP_069642894.1 and WP_069642896.1 and WP_069642980.1 and WP_084019264.1

47. Sulfur diffusion
   Sulfur [extracellular space] <=> Sulfur [cytosol]
   Genes: none (spontaneous)

48. L threonine reversible transport via proton symport
   H+ [extracellular space] + L-Threonine [extracellular space] <=> H+ [cytosol] + L-Threonine [cytosol]
   Genes: WP_069644338.1

49. Tetradecanoate transport via proton symport
   H+ [periplasm] + Tetradecanoate (n-C14:0) [periplasm] => H+ [cytosol] + Tetradecanoate (n-C14:0) [cytosol]

50. Uracil transport in via proton symport
   H+ [extracellular space] + Uracil [extracellular space] => H+ [cytosol] + Uracil [cytosol]
   Genes: WP_069643970.1

51. Urate permease
   H+ [extracellular space] + Urate [extracellular space] <=> H+ [cytosol] + Urate [cytosol]

52. Zinc transport via ABC system, EC 3.6.3.5
   ATP [cytosol] + H2O [cytosol] + Zinc [extracellular space] => ADP [cytosol] + H+ [cytosol] + Phosphate [cytosol] + Zinc [cytosol]
   Genes: WP_069643316.1 and WP_069643317.1

Subsystem: Transport